MapMan bin: Protein homeostasis > protein quality control > mitochondrial Hsp70 chaperone system > nucleotide exchange factor (MGE)
Species: Oryza brachyantha
Database: MapMan bin assignment (PLAZA 5.0)
Identifier: 19.1.3.3
Parent bin: Protein homeostasis > protein quality control > mitochondrial Hsp70 chaperone system

Genes assigned to this bin (2):
- OB08G19810
- OB09G12410
